Organism: Mycolicibacterium sphagni. Proteins placed by automatic annotation (unreviewed entries).

Sub-pathway: L-seryl-tRNA(Sec) from L-serine and tRNA(Sec)
Step 1 of 1: serine--tRNA ligase (EC 6.1.1.11). Genes: serS (CG716_18875, A0A255DD93)
  tRNA(Sec) + L-serine + ATP = L-seryl-tRNA(Sec) + AMP + diphosphate + H(+) [RHEA:42580]
  tRNA(Ser) + L-serine + ATP = L-seryl-tRNA(Ser) + AMP + diphosphate + H(+) [RHEA:12292]

Pathway: selenocysteinyl-tRNA(Sec) biosynthesis (aminoacyl-trna biosynthesis) in Mycolicibacterium sphagni.
